Molybdopterin biosynthesis in Actinomyces radicidentis

Class: Cofactor biosynthesis. Proteins placed by automatic annotation (unreviewed entries).

Member: molybdopterin molybdotransferase (EC 2.10.1.1). Genes: AXF14_03090 (A0A0X8JDU3)
  adenylyl-molybdopterin + molybdate = Mo-molybdopterin + AMP + H(+) [RHEA:35047]
Member: GTP 3',8-cyclase (EC 4.1.99.22). Genes: moaA (AXF14_01275, A0A109W386)
  GTP + AH2 + S-adenosyl-L-methionine = (8S)-3',8-cyclo-7,8-dihydroguanosine 5'-triphosphate + 5'-deoxyadenosine + L-methionine + A + H(+) [RHEA:49576]
Other members. Genes: AXF14_01305 (A0A0X8JGS7), AXF14_01295 (A0A120KKW5)
